Metabolism and Physiological Effects of N-alpha-Acetyl-L-arginine (SMP0125530, PW127089)

Organism: Homo sapiens
Category: Metabolite Pathway / Metabolic

Summary
N-alpha-Acetyl-L-arginine, also known as N-alpha-acetylarginine is an uremic toxin which is synthesized by acetylation of arginine. The accumulation of N-a-Acetyl-L-arginine in serum happens in hyperargininemic patients. It is caused by a deficit of arginase in the liver. N-acyl-alpha amino acids are compounds containing an alpha amino acid which bears an acyl group at its terminal nitrogen atom. N-Acetylarginine can also be classified as an alpha amino acid or a derivatized alpha amino acid. Many N-acetylamino acids, including N-acetylarginine are classified as uremic toxins if present in high abundance in the serum or plasma. Uremic toxins are a diverse group of endogenously produced molecules that, if not properly cleared or eliminated by the kidneys, can cause kidney damage, cardiovascular disease and neurological deficits. N-alpha-Acetyl-L-arginine serum levels (and other guanidino compounds) were elevated of all the hyperargininemic patients are higher than the normal range. Untreated hyperargininemic patients have the highest guanidino compound levels in cerebrospinal fluid. N-alpha-Acetyl-L-arginine is also increased in the urine of hyperargininemic patients. N-alpha-Acetyl-L-arginine is one of the guanidino compounds found elevated in the serum of hemodialyzed renal insufficient (uremic) pediatric patients. N-a-Acetyl-L-arginine is synthesized from arginine which is most often synthesized through the uric acid cycle or through the consumption of arginine in protein rich foods. Glutamine is consumed through food and taken into the blood through the intestines. It is transported to the liver where it is transported in via an amino acid transport. Glutamine is then transported into the mitochondria by the transporter glutamate antiporter SLC25A12, mitochondrial. In the mitochondria it is catalyzed by Glutaminase liver isoform, mitochondrial into glutamic acid. Glutamic acid is carboxylated into 1-Pyrroline-5-carboxylic acid by the enzyme Delta-1-pyrroline-5-carboxylate synthase. 1-Pyrroline-5-carboxylic acid with glutaric acid synthesize Oxoglutaric acid and ornithine with the enzyme Ornithine aminotransferase, mitochondrial. Ornithine and Carbamoyl phosphate are catalyzed by the enzyme ornithine carbamoyltransferase, mitochondrial to synthesize citrulline. Citrulline is transported out of the mitochondria into the cytosol by a mitochondrial transporter. Arginnosuccinate is synthesized from citrulline and aspartic acid by the enzyme argininosuccinate synthase. That is catalyzed by argininosuccinate lyase to produce arginine and fumaric acid. Arginine accumulates because it cannot be catalyzed into Urea and Ornithine. The accumulated arginine is acetylated into N-alpha-Acetyl-L-arginine which is transported into the blood. In the blood it works as a uremic toxin to cause kidney damage, cardiovascular disease and neurological deficits.

Reactions among these elements
1. L-Glutamine + Water => L-Glutamic acid + Ammonia; catalyst: Glutaminase liver isoform, mitochondrial (GLS2)
2. Adenosine triphosphate + Citrulline + L-Aspartic acid => Adenosine monophosphate + Pyrophosphate + Argininosuccinic acid; catalyst: Argininosuccinate synthase (ASS1), argininosuccinate synthase
3. 2 Argininosuccinic acid => Fumaric acid + L-Arginine; catalyst: Argininosuccinate lyase (ASL), argininosuccinate lyase
4. L-Arginine + Water => Ornithine + Urea; catalyst: Arginase, mitochondrial
5. Carbamoyl phosphate + Ornithine => Phosphate + Citrulline; catalyst: Ornithine carbamoyltransferase, mitochondrial (OTC)

Proteins
Canalicular multispecific organic anion transporter 2 (ABCC3, O15438); Solute carrier family 22 member 5 (SLC22A5, O76082); Mitochondrial carnitine/acylcarnitine carrier protein CACL (SLC25A29, Q8N8R3); Neutral amino acid transporter A (SLC1A4, P43007); Calcium-binding mitochondrial carrier protein Aralar1 (SLC25A12, O75746); Mitochondrial ornithine transporter 1 (SLC25A15, Q9Y619); Low affinity cationic amino acid transporter 2 (SLC7A2, P52569); Delta-1-pyrroline-5-carboxylate synthase (ALDH18A1, P54886); Glutaminase liver isoform, mitochondrial (GLS2, Q9UI32); Ornithine aminotransferase, mitochondrial (OAT, P04181); Ornithine carbamoyltransferase, mitochondrial (OTC, P00480); Argininosuccinate synthase (ASS1, P00966); Argininosuccinate lyase (ASL, P04424); Histone acetyltransferase type B catalytic subunit (HAT1, O14929)

Compounds and other labels in the diagram
1-Pyrroline-5-carboxylic acid; Acetyl-CoA; Adenosine monophosphate; Adenosine triphosphate; Ammonia; Argininosuccinic acid; Calcium; Carbamoyl phosphate; Citrulline; Coenzyme A; Fumaric acid; Glutaric acid; Hydrogen Ion; L-Arginine; L-Aspartic acid; L-Glutamic acid; L-Glutamine; Liver; N-a-Acetyl-L-arginine; NADP; NADPH; Ornithine; Oxoglutaric acid; Phosphate; Pyridoxal 5'-phosphate; Pyrophosphate; Water

References
PMID 35568239, PMID 16465618, PMID 26317986, PMID 20613759, PMID 18287557, PMID 8761662, PMID 10037775, PMID 14702039